Organism: Paraburkholderia bannensis. Proteins placed by automatic annotation (unreviewed entries).

Member: cytochrome-c oxidase (EC 7.1.1.9). Genes: F4827_001070 (A0A7W9TUF0)
  4 Fe(II)-[cytochrome c] + O2 + 8 H(+)(in) = 4 Fe(III)-[cytochrome c] + 2 H2O + 4 H(+)(out) [RHEA:11436]

Pathway: oxidative phosphorylation (energy metabolism) in Paraburkholderia bannensis.
